A KEGG organism pathway
Organism: Ectopseudomonas oleovorans (Prokaryotes > Bacteria > other Gammaproteobacteria > Ectopseudomonas)
Genes are placed on KEGG's reference pathway by orthology. The organism may not use every step.

## Reaction sequence 1
Step 1: Oxaloacetate => Phosphoenolpyruvate. ATP + Oxaloacetate <=> ADP + Phosphoenolpyruvate + CO2 (R00341, EC 4.1.1.49). Catalysed by phosphoenolpyruvate carboxykinase (ATP): pckA (BN5_0287).
Step 2: Phosphoenolpyruvate <=> 2-Phospho-D-glycerate. 2-Phospho-D-glycerate <=> Phosphoenolpyruvate + H2O (R00658, EC 4.2.1.11). Catalysed by enolase 1/2/3: eno (BN5_2814).
Step 3: 2-Phospho-D-glycerate <=> 3-Phospho-D-glycerate (R01518, EC 5.4.2.12). Catalysed by 2,3-bisphosphoglycerate-independent phosphoglycerate mutase: PGAM (BN5_4058).
Step 4: 3-Phospho-D-glycerate <=> 3-Phospho-D-glyceroyl phosphate. ATP + 3-Phospho-D-glycerate <=> ADP + 3-Phospho-D-glyceroyl phosphate (R01512, EC 2.7.2.3). Catalysed by phosphoglycerate kinase: pgk (BN5_0346).
Step 5: 3-Phospho-D-glyceroyl phosphate <=> D-Glyceraldehyde 3-phosphate. D-Glyceraldehyde 3-phosphate + Orthophosphate + NAD+ <=> 3-Phospho-D-glyceroyl phosphate + NADH + H+ (R01061, EC 1.2.1.12). Catalysed by glyceraldehyde 3-phosphate dehydrogenase (phosphorylating): gapA (BN5_3049), gap (BN5_1393).
Step 6: D-Glyceraldehyde 3-phosphate <=> Glycerone phosphate (R01015, EC 5.3.1.1). Catalysed by triosephosphate isomerase (TIM): tpiA (BN5_0924).
Step 7: Glycerone phosphate + D-Glyceraldehyde 3-phosphate <=> D-Fructose 1,6-bisphosphate. D-Fructose 1,6-bisphosphate <=> Glycerone phosphate + D-Glyceraldehyde 3-phosphate (R01068, EC 4.1.2.13). Catalysed by fructose-bisphosphate aldolase, class II: fbaA (BN5_0349).
Step 8: D-Fructose 1,6-bisphosphate => D-Fructose 6-phosphate. D-Fructose 1,6-bisphosphate + H2O <=> D-Fructose 6-phosphate + Orthophosphate (R00762, EC 3.1.3.11). Catalysed by fructose-1,6-bisphosphatase I: fbp (BN5_0392).

## Reaction sequence 2
Step 1: Pyruvate + Thiamin diphosphate => 2-(alpha-Hydroxyethyl)thiamine diphosphate. Pyruvate + Thiamin diphosphate <=> 2-(alpha-Hydroxyethyl)thiamine diphosphate + CO2 (R00014, EC 1.2.4.1). Catalysed by pyruvate dehydrogenase E1 component: aceE (BN5_0465).
Step 2: 2-(alpha-Hydroxyethyl)thiamine diphosphate + Enzyme N6-(lipoyl)lysine <=> [Dihydrolipoyllysine-residue acetyltransferase] S-acetyldihydrolipoyllysine + Thiamin diphosphate (R03270, EC 1.2.4.1). Catalysed by pyruvate dehydrogenase E1 component: aceE.
Step 3: [Dihydrolipoyllysine-residue acetyltransferase] S-acetyldihydrolipoyllysine <=> Acetyl-CoA + Enzyme N6-(dihydrolipoyl)lysine. Acetyl-CoA + Enzyme N6-(dihydrolipoyl)lysine <=> CoA + [Dihydrolipoyllysine-residue acetyltransferase] S-acetyldihydrolipoyllysine (R02569, EC 2.3.1.12). Catalysed by pyruvate dehydrogenase E2 component (dihydrolipoyllysine-residue acetyltransferase): aceF (BN5_0464).
* Alternative to steps 1-3: Pyruvate => Acetyl-CoA. Pyruvate + CoA + NAD+ <=> Acetyl-CoA + CO2 + NADH + H+ (R00209, EC 1.2.1.104). Catalysed by pyruvate dehydrogenase E1 component: aceE; dihydrolipoyl dehydrogenase: lpdA (BN5_2175); pyruvate dehydrogenase E2 component (dihydrolipoyllysine-residue acetyltransferase): aceF.
Step 4: Enzyme N6-(dihydrolipoyl)lysine <=> Enzyme N6-(lipoyl)lysine. Enzyme N6-(dihydrolipoyl)lysine + NAD+ <=> Enzyme N6-(lipoyl)lysine + NADH + H+ (R07618, EC 1.8.1.4). Catalysed by dihydrolipoyl dehydrogenase: lpdA.

## Reaction sequence 3 (genes listed for only part of it)
Step 1: alpha-D-Glucose => alpha-D-Glucose 6-phosphate. ATP + alpha-D-Glucose <=> ADP + alpha-D-Glucose 6-phosphate (R01786, EC 2.7.1.2). Catalysed by glucokinase: glk (BN5_1344).
Step 2: alpha-D-Glucose 6-phosphate <=> D-Fructose 6-phosphate (R13199, EC 5.3.1.9). Catalysed by glucose-6-phosphate isomerase: pgi (BN5_0942).
Step 3: D-Fructose 6-phosphate => D-Fructose 1,6-bisphosphate. Reaction R00756 or R05805. No gene is listed for this step.
Step 4: D-Fructose 1,6-bisphosphate <=> Glycerone phosphate + D-Glyceraldehyde 3-phosphate. Reaction R01068 (fbaA), as in step 7 of reaction sequence 1.
Step 5: Glycerone phosphate <=> D-Glyceraldehyde 3-phosphate. Reaction R01015 (tpiA), as in step 6 of reaction sequence 1.
Step 6: D-Glyceraldehyde 3-phosphate <=> 3-Phospho-D-glyceroyl phosphate. Reaction R01061 (gapA, gap), as in step 5 of reaction sequence 1.
Step 7: 3-Phospho-D-glyceroyl phosphate <=> 3-Phospho-D-glycerate. Reaction R01512 (pgk), as in step 4 of reaction sequence 1.
Step 8: 3-Phospho-D-glycerate <=> 2-Phospho-D-glycerate. Reaction R01518 (PGAM), as in step 3 of reaction sequence 1.
Step 9: 2-Phospho-D-glycerate <=> Phosphoenolpyruvate. Reaction R00658 (eno), as in step 2 of reaction sequence 1.
Step 10: Phosphoenolpyruvate => Pyruvate. ATP + Pyruvate <=> ADP + Phosphoenolpyruvate (R00200, EC 2.7.1.40). Catalysed by pyruvate kinase: pykA (BN5_1206).

## Further reactions
* alpha-D-Glucose <=> beta-D-Glucose (R01602, EC 5.1.3.3). Catalysed by aldose 1-epimerase: BN5_1157.
* beta-D-Glucose => beta-D-Glucose 6-phosphate. ATP + beta-D-Glucose <=> ADP + beta-D-Glucose 6-phosphate (R01600, EC 2.7.1.2). Catalysed by glucokinase: glk.
* alpha-D-Glucose 6-phosphate <=> beta-D-Glucose 6-phosphate (R02739, EC 5.1.3.15, 5.3.1.9). Catalysed by glucose-6-phosphate 1-epimerase: BN5_0059; glucose-6-phosphate isomerase: pgi.
* alpha-D-Glucose 6-phosphate <=> beta-D-Fructose 6-phosphate (R02740, EC 5.3.1.9). Catalysed by glucose-6-phosphate isomerase: pgi.
* Pyruvate <=> Phosphoenolpyruvate. ATP + Pyruvate + H2O <=> AMP + Phosphoenolpyruvate + Orthophosphate (R00199, EC 2.7.9.2). Catalysed by pyruvate, water dikinase: ppsA (BN5_2134).
* Acetate => Acetyl-CoA. ATP + Acetate + CoA <=> AMP + Diphosphate + Acetyl-CoA (R00235, EC 6.2.1.1). Catalysed by acetyl-CoA synthetase: acsA (BN5_1323), acs (BN5_0941).
* Acetaldehyde <=> Acetate. Acetaldehyde + NADP+ + H2O <=> Acetate + NADPH + H+ (R00711, EC 1.2.1.-). Catalysed by aldehyde dehydrogenase: aldA5 (BN5_2341), aldA1 (BN5_1018).
* Ethanol <=> Acetaldehyde. Ethanol + NADP+ <=> Acetaldehyde + NADPH + H+ (R00746, EC 1.1.1.2). Catalysed by alcohol/geraniol dehydrogenase (NADP+): BN5_0783.
* Ethanol <=> Acetaldehyde. Ethanol + NAD+ <=> Acetaldehyde + NADH + H+ (R00754, EC 1.1.1.1). Catalysed by S-(hydroxymethyl)glutathione dehydrogenase / alcohol dehydrogenase: adhC (BN5_2809); alcohol dehydrogenase, propanol-preferring: adhA (BN5_0066).
* D-Glucose 1-phosphate <=> alpha-D-Glucose 6-phosphate (R00959, EC 5.4.2.2). Catalysed by phosphomannomutase / phosphoglucomutase: algC (BN5_4209).
* Ethanol <=> Acetaldehyde. Ethanol + 2 Ferricytochrome c <=> 2 Ferrocytochrome c + Acetaldehyde + 2 H+ (R05198, EC 1.1.2.8). Catalysed by alcohol dehydrogenase (cytochrome c): BN5_2348, BN5_2342.

Name of this pathway: Glycolysis / Gluconeogenesis - Ectopseudomonas oleovorans
KEGG pathway ppse00010
Class: Metabolism > Carbohydrate metabolism

Glycolysis is the process of converting glucose into pyruvate and generating small amounts of ATP (energy) and NADH (reducing power). It is a central pathway that produces important precursor metabolites: six-carbon compounds of glucose-6P and fructose-6P and three-carbon compounds of glycerone-P, glyceraldehyde-3P, glycerate-3P, phosphoenolpyruvate, and pyruvate. Acetyl-CoA, another important precursor metabolite, is produced by oxidative decarboxylation of pyruvate. When the enzyme genes of this pathway are examined in completely sequenced genomes, the reaction steps of three-carbon compounds from glycerone-P to pyruvate form a conserved core module, which is found in almost all organisms and which sometimes contains operon structures in bacterial genomes. Gluconeogenesis is a synthesis pathway of glucose from noncarbohydrate precursors. It is essentially a reversal of glycolysis with minor variations of alternative paths.

## Modules complete in this genome
* Glycolysis, core module involving three-carbon compounds (M00002)
* Gluconeogenesis, oxaloacetate => fructose-6P (M00003)
* Pyruvate oxidation, pyruvate => acetyl-CoA (M00307)
